One subsystem of Gut microbiome atlas model msp_1159, a genome-scale metabolic model of unclassified Collinsella (metagenomic species pangenome msp_1159): 16 reactions.
The model file names no subsystems; reactions are grouped by the subsystem or pathway that their identifiers have in BiGG, VMH, KEGG or MetaCyc, so a group may be only a fragment of its pathway.

- H+ + UDPglucuronate <-> CO2 + UDP-xylose in the cytosol. UDP-D-glucuronate carboxy-lyase (EC 4.1.1.35), no gene assigned.
- beta-D-Glucose 1-phosphate <-> beta-D-Glucose 6-phosphate in the cytosol. beta-D-Glucose 1-phosphate 1,6-phosphomutase (EC 5.4.2.6), no gene assigned.
- H+ + Sucrose + Protein N-pros-phosphohistidine -> 6-Phosphosucrose + Protein histidine in the cytosol. Protein-N(pai)-phosphohistidine:sugar N(pai)-phosphotransferase (EC 2.7.1.69), no gene assigned.
- H2O + 6-Phosphosucrose -> D-glucose-6-phosphate + D-Fructose in the cytosol. Sucrose 6-phosphate fructohydrolase (EC 3.2.1.26), no gene assigned.
- Phosphate + H+ + Starch <-> Glucose-1-phosphate + Amylose in the cytosol. 1,4-alpha-D-Glucan:orthophosphate alpha-D-glucosyltransferase (EC 2.4.1.1), no gene assigned.
- ATP + Glucose-1-phosphate <-> PPi + ADPglucose in the cytosol. ATP:alpha-D-glucose-1-phosphate adenyltransferase (EC 2.7.7.27), no gene assigned.
- H2O + Cyclomaltodextrin -> Maltodextrin in the cytosol. Cyclomaltodextrin dextrin-hydrolase (decyclizing) (EC 3.2.1.54), no gene assigned.
- H+ + TRHL + Protein N-pros-phosphohistidine -> Trehalose 6-phosphate + Protein histidine in the cytosol. rxn11965 (EC 2.7.1.69), no gene assigned.
- H2O + Trehalose 6-phosphate -> D-Glucose + D-glucose-6-phosphate in the cytosol. alpha,alpha-Trehalose-6-phosphate phosphoglucohydrolase (EC 3.2.1.122, 3.2.1.93), no gene assigned.
- Maltose + Amylotriose <-> D-Glucose + Maltotetraose in the cytosol. Amylomaltase (maltotriose) (EC 2.4.1.25), no gene assigned.
- Maltose + Maltotetraose <-> D-Glucose + Maltopentaose in the cytosol. Amylomaltase (maltotetraose) (EC 2.4.1.25), no gene assigned.
- Maltose + Maltopentaose <-> D-Glucose + Maltohexaose in the cytosol. Amylomaltase (maltopentaose) (EC 2.4.1.25), no gene assigned.
- Starch -> 4 D-Glucose + Maltose in the cytosol. 1,4-alpha-D-Glucan maltohydrolase (EC 3.2.1.2), no gene assigned.
- H2O + Maltose -> 2 D-Glucose in the cytosol. alpha-D-Glucoside glucohydrolase (EC 3.2.1.20), no gene assigned.
- H+ + Maltose + Protein N-pros-phosphohistidine -> maltose-6-phosphate + Protein histidine in the cytosol. Protein-N(pai)-phosphohistidine:sugar N(pai)-phosphotransferase (EC 2.7.1.69), no gene assigned.
- H2O + maltose-6-phosphate -> D-Glucose + D-glucose-6-phosphate in the cytosol. Maltose-6'-phosphate 6-phosphoglucohydrolase (EC 3.2.1.122), no gene assigned.

Subsystem: Starch and sucrose metabolism